Upstream protein: Il17a
Organism: Mus musculus (translated from human by orthology)
Modification: phosphorylation
Evidence: text mining, prediction, high-throughput screens or automatic expansion of pathway diagrams; not curated as such by hand; the effect may be indirect
Protein name: Interleukin-17A

Proteins and sites reported downstream:
1. Cebpb: Thr188 [REACH, Sparser; PMID 21084215, 26374165]
2. Map3k7: Thr187 [Sparser; PMID 28106845]; Thr187 [Sparser; PMID 28106845]
3. Nos3: Thr494 [REACH, Sparser; PMID 23263331, 28360962]
4. Prkca: Ser657 [Sparser; PMID 30683702]
5. Rela: Ser534 [REACH, Sparser; PMID 23956759]; Ser538 [REACH, Sparser; PMID 23956759]
6. Sgk1: Ser78 [Sparser; PMID 27141060, 33666761]
7. Stat1: Tyr701 [REACH; PMID 26677135]; Ser727 [REACH; PMID 26677135]
8. Stat3: Tyr704 [Sparser]; Tyr705 [Sparser]